# Valine, leucine and isoleucine biosynthesis - Ferroplasma acidarmanus
KEGG pathway fac00290
Organism: Ferroplasma acidarmanus (Prokaryotes > Archaea > Thermoplasmatota > Ferroplasma)
Projected from a reference pathway through KEGG orthologs, so not all of it need apply to this organism.
Class: Metabolism > Amino acid metabolism

## Leucine biosynthesis, 2-oxoisovalerate => 2-oxoisocaproate (module M00432, complete in this genome)
(1) 3-Methyl-2-oxobutanoic acid + Acetyl-CoA => alpha-Isopropylmalate. alpha-Isopropylmalate + CoA <=> Acetyl-CoA + 3-Methyl-2-oxobutanoic acid + H2O (R01213, EC 2.3.3.13). Catalysed by 2-isopropylmalate synthase: FACI_IFERC01G0949.
(2) alpha-Isopropylmalate <=> (2R,3S)-3-Isopropylmalate. alpha-Isopropylmalate <=> 2-Isopropylmaleate + H2O (R03968, EC 4.2.1.33). Catalysed by 3-isopropylmalate/(R)-2-methylmalate dehydratase large subunit: FACI_IFERC01G0903, FACI_IFERC01G0950; 3-isopropylmalate/(R)-2-methylmalate dehydratase small subunit: FACI_IFERC01G0904, FACI_IFERC01G0951. Then: (2R,3S)-3-Isopropylmalate <=> 2-Isopropylmaleate + H2O (R04001, EC 4.2.1.33). Catalysed by 3-isopropylmalate/(R)-2-methylmalate dehydratase large subunit: FACI_IFERC01G0903, FACI_IFERC01G0950; 3-isopropylmalate/(R)-2-methylmalate dehydratase small subunit: FACI_IFERC01G0904, FACI_IFERC01G0951.
(3) (2R,3S)-3-Isopropylmalate => 4-Methyl-2-oxopentanoate. (2R,3S)-3-Isopropylmalate + NAD+ <=> (2S)-2-Isopropyl-3-oxosuccinate + NADH + H+ (R04426, EC 1.1.1.85). Catalysed by 3-isopropylmalate dehydrogenase: FACI_IFERC01G0952. Then: 4-Methyl-2-oxopentanoate + CO2 <=> (2S)-2-Isopropyl-3-oxosuccinate (R01652). Non-enzymatic.

## Valine/isoleucine biosynthesis, pyruvate => valine / 2-oxobutanoate => isoleucine (module M00019, partly present)
(1) Pyruvate => (S)-2-Acetolactate. (S)-2-Acetolactate + CO2 <=> 2 Pyruvate (R00226, EC 2.2.1.6). Catalysed by acetolactate synthase I/II/III large subunit: FACI_IFERC01G0331.
(2) (S)-2-Acetolactate <=> 3-Hydroxy-3-methyl-2-oxobutanoic acid (R05071, EC 1.1.1.86). Catalysed by ketol-acid reductoisomerase: FACI_IFERC01G0333.
(3) 3-Hydroxy-3-methyl-2-oxobutanoic acid <=> (R)-2,3-Dihydroxy-3-methylbutanoate. (R)-2,3-Dihydroxy-3-methylbutanoate + NADP+ <=> 3-Hydroxy-3-methyl-2-oxobutanoic acid + NADPH + H+ (R04440, EC 1.1.1.86). Catalysed by ketol-acid reductoisomerase: FACI_IFERC01G0333.
Alternative to steps 2-3: (S)-2-Acetolactate => (R)-2,3-Dihydroxy-3-methylbutanoate. (R)-2,3-Dihydroxy-3-methylbutanoate + NADP+ <=> (S)-2-Acetolactate + NADPH + H+ (R04439, EC 1.1.1.86). Catalysed by ketol-acid reductoisomerase: FACI_IFERC01G0333.
(4) (R)-2,3-Dihydroxy-3-methylbutanoate => 3-Methyl-2-oxobutanoic acid. (R)-2,3-Dihydroxy-3-methylbutanoate <=> 3-Methyl-2-oxobutanoic acid + H2O (R04441, EC 4.2.1.9). Catalysed by dihydroxy-acid dehydratase: FACI_IFERC01G0330.
(5) 3-Methyl-2-oxobutanoic acid => L-Valine. Reaction R01214. No gene is listed for this step.
(6) New starting compound: 2-Oxobutanoate => (S)-2-Aceto-2-hydroxybutanoate. Pyruvate + 2-Oxobutanoate <=> (S)-2-Aceto-2-hydroxybutanoate + CO2 (R08648, EC 2.2.1.6). Catalysed by acetolactate synthase I/II/III large subunit: FACI_IFERC01G0331.
(7) (S)-2-Aceto-2-hydroxybutanoate <=> (R)-3-Hydroxy-3-methyl-2-oxopentanoate (R05069, EC 1.1.1.86). Catalysed by ketol-acid reductoisomerase: FACI_IFERC01G0333.
(8) (R)-3-Hydroxy-3-methyl-2-oxopentanoate <=> (R)-2,3-Dihydroxy-3-methylpentanoate. (R)-2,3-Dihydroxy-3-methylpentanoate + NADP+ <=> (R)-3-Hydroxy-3-methyl-2-oxopentanoate + NADPH + H+ (R05068, EC 1.1.1.86). Catalysed by ketol-acid reductoisomerase: FACI_IFERC01G0333.
(9) (R)-2,3-Dihydroxy-3-methylpentanoate => (S)-3-Methyl-2-oxopentanoic acid. (R)-2,3-Dihydroxy-3-methylpentanoate <=> (S)-3-Methyl-2-oxopentanoic acid + H2O (R05070, EC 4.2.1.9). Catalysed by dihydroxy-acid dehydratase: FACI_IFERC01G0330.
(10) (S)-3-Methyl-2-oxopentanoic acid => L-Isoleucine. Reaction R02199. No gene is listed for this step.

## Isoleucine biosynthesis, pyruvate => 2-oxobutanoate (module M00535, partly present)
(1) Pyruvate => (R)-2-Methylmalate. Reaction R07399. No gene is listed for this step.
(2) (R)-2-Methylmalate => 2-Methylmaleate. (R)-2-Methylmalate <=> 2-Methylmaleate + H2O (R03896, EC 4.2.1.35). Catalysed by 3-isopropylmalate/(R)-2-methylmalate dehydratase large subunit: FACI_IFERC01G0903, FACI_IFERC01G0950; 3-isopropylmalate/(R)-2-methylmalate dehydratase small subunit: FACI_IFERC01G0904, FACI_IFERC01G0951.
(3) 2-Methylmaleate => D-erythro-3-Methylmalate. 2-Methylmaleate + H2O <=> D-erythro-3-Methylmalate (R03898, EC 4.2.1.35). Catalysed by 3-isopropylmalate/(R)-2-methylmalate dehydratase large subunit: FACI_IFERC01G0903, FACI_IFERC01G0950; 3-isopropylmalate/(R)-2-methylmalate dehydratase small subunit: FACI_IFERC01G0904, FACI_IFERC01G0951.
(4) D-erythro-3-Methylmalate => 2-Oxobutanoate. 2-Oxobutanoate + CO2 + NADH + H+ <=> D-erythro-3-Methylmalate + NAD+ (R00994, EC 1.1.1.85). Catalysed by 3-isopropylmalate dehydrogenase: FACI_IFERC01G0952.

## Further reactions
L-Threonine => 2-Oxobutanoate. L-Threonine <=> 2-Oxobutanoate + Ammonia (R00996, EC 4.3.1.19). Catalysed by threonine dehydratase: FACI_IFERC01G0668.

## Modules complete in this genome
Leucine biosynthesis, 2-oxoisovalerate => 2-oxoisocaproate (M00432)
